Pantothenate and coenzyme A biosynthesis III

Organism: Picea abies
Source: Plant Reactome R-PAB-1119394

Inferred computationally, by protein orthology, from the curated rice pathway; names of forms and residue numbers follow that pathway's proteins.

Part of: Cofactor biosyntheses

Steps, following the curated links (steps without a link are placed after those that make their inputs):

(1) pantoyl lactone+beta-alanine->pantothenate
Inputs: pantoyl lactone + b-Ala
Outputs: PanK
Location: cytosol
Catalyst: MA_10437162g0010, pantoate-beta-alanine ligase activity (EC 6.3.2.1)
Where:
  pantoyl lactone = (R)-pantolactone
  b-Ala = beta-alanine zwitterion
  PanK = (R)-pantothenate
Leads to: step 2

(2) Pantothenate kinase
Inputs: PanK + ATP
Outputs: ADP + PPanK
Location: cytosol
Catalyst: Pantothenate kinase.
Where:
  PPanK = (R)-4'-phosphonatopantothenate(3-)
  Pantothenate kinase. = any of Homologues of pantothenate kinase (LOC_OS09G36270.1), Homologues of pantothenate kinase (LOC_OS09G32820.1)
  Homologues of pantothenate kinase (LOC_OS09G36270.1) = any of MA_1290g0010, MA_9529698g0010, MA_108096g0010, MA_779424g0010
  Homologues of pantothenate kinase (LOC_OS09G32820.1) = any of MA_10429757g0010, MA_55706g0010
Follows, from another pathway: Pantoate--beta-alanine ligase (in Pantothenate biosynthesis I)

(3) Pantetheine-phosphate adenylyltransferase
Inputs: ATP + PPANT
Outputs: DP-CoA + PPi
Location: cytosol
Catalyst: MA_9808820g0010
Where:
  PPANT = D-pantetheine 4'-phosphate(2-)
  DP-CoA = 3'-dephospho-CoA(2-)

Participating genes (8): MA_10429757g0010, MA_10437162g0010, MA_108096g0010, MA_1290g0010, MA_55706g0010, MA_779424g0010, MA_9529698g0010, MA_9808820g0010